Glutamine biosynthesis in Bulleidia zg-1006

Genome GCF_016812035.1 (Erysipelotrichia); 2 of 6 orthologous groups present.

- GdhA, Glutamate dehydrogenase (COG0334; EC 1.4.1.2;EC 1.4.1.4): JOS54_RS00165 (WP_203245061.1, 448 aa)
- GltD, NADPH-dependent glutamate synthase small chain (COG0493; EC 1.4.1.13): JOS54_RS01565 (WP_203245326.1, 308 aa)
Not found in this genome: GlnA (COG0174), GltB1 (COG0067), GltB2 (COG0069), GltB3 (COG0070)
